Non-phosphorylated Entner-Doudoroff pathway in Candidatus Bipolaricaulis anaerobius

Genome GCF_900465355.1 (Other_Bacteria); 4 of 11 orthologous groups present.

- Gad, Gluconate dehydratase (COG4948; EC 4.2.1.39): BARAN1_RS02080 (WP_122031751.1, 368 aa)
- CutA, Glyceraldehyde dehydrogenase large chain (COG1529; EC 1.2.99.8): BARAN1_RS04530 (WP_122031784.1, 773 aa)
- CutB, Glyceraldehyde dehydrogenase medium chain (COG1319; EC 1.2.99.8): BARAN1_RS04465 (WP_122031283.1, 279 aa), BARAN1_RS04520 (WP_122031302.1, 282 aa)
- CutC, Glyceraldehyde dehydrogenase small chain (COG2080; EC 1.2.99.8): BARAN1_RS04475 (WP_122031287.1, 153 aa), BARAN1_RS04525 (WP_122031305.1, 157 aa)
Not found in this genome: Gdh (COG1063), Gld (COG2303), Gnl (COG3386), GntK (COG3265), GntF (COG1070), GckA (COG2379), GarK (COG1929)
